Urea cycle in Poseidonibacter parvus

Class: Nitrogen metabolism. Proteins placed by automatic annotation (unreviewed entries).

Sub-pathway: L-ornithine and urea from L-arginine
Step 1 of 1: arginase (EC 3.5.3.1). Genes: LPB137_02240 (A0A1P8KJR4)
  L-arginine + H2O = urea + L-ornithine [RHEA:20569]
